Organism: Cryptococcus amylolentus CBS 6039. Proteins placed by automatic annotation (unreviewed entries).

Sub-pathway: L-ornithine and urea from L-arginine
Step 1 of 1: arginase (EC 3.5.3.1). Genes: L202_05337 (A0A1E3HK37)
  L-arginine + H2O = urea + L-ornithine [RHEA:20569]

Pathway: urea cycle (nitrogen metabolism) in Cryptococcus amylolentus CBS 6039.
